Protein lipoylation via endogenous pathway in Microlunatus parietis

Class: Protein modification. Proteins placed by automatic annotation (unreviewed entries).

Sub-pathway: protein N(6)-(lipoyl)lysine from octanoyl-[acyl-carrier-protein]
Step 1 of 2: lipoyl(octanoyl) transferase (EC 2.3.1.181). Genes: lipB (BKA15_002226, A0A7Y9I5Z0)
  octanoyl-[ACP] + L-lysyl-[protein] = N(6)-octanoyl-L-lysyl-[protein] + holo-[ACP] + H(+) [RHEA:17665]
Step 2 of 2: lipoyl synthase (EC 2.8.1.8). Genes: lipA (BKA15_002228, A0A7Y9I608)
  [[Fe-S] cluster scaffold protein carrying a second [4Fe-4S](2+) cluster] + N(6)-octanoyl-L-lysyl-[protein] + 2 oxidized [2Fe-2S]-[ferredoxin] + 2 S-adenosyl-L-methionine + 4 H(+) = [[Fe-S] cluster scaffold protein] + N(6)-[(R)-dihydrolipoyl]-L-lysyl-[protein] + 4 Fe(3+) + 2 hydrogen sulfide + 2 5'-deoxyadenosine + 2 L-methionine + 2 reduced [2Fe-2S]-[ferredoxin] [RHEA:16585]
